A KEGG organism pathway
Organism: Kryptolebias marmoratus (mangrove rivulus) (Eukaryotes > Animals > Fishes > other Teleostei)
Genes are placed on KEGG's reference pathway by orthology. The organism may not use every step.

[Reactions]
- Sulfate <=> Adenylyl sulfate. ATP + Sulfate <=> Diphosphate + Adenylyl sulfate (R00529, EC 2.7.7.4). Catalysed by 3'-phosphoadenosine 5'-phosphosulfate synthase: papss1 (108236397), 108245595.
- Adenylyl sulfate => 3'-Phosphoadenylyl sulfate. ATP + Adenylyl sulfate <=> ADP + 3'-Phosphoadenylyl sulfate (R00509, EC 2.7.1.25). Catalysed by 3'-phosphoadenosine 5'-phosphosulfate synthase: papss1, 108245595.
- 3'-Phosphoadenylyl sulfate => Adenylyl sulfate. 3'-Phosphoadenylyl sulfate + H2O <=> Adenylyl sulfate + Orthophosphate (R00508, EC 3.1.3.7). Catalysed by 3'(2'), 5'-bisphosphate nucleotidase: bpnt1 (108233482); Golgi-resident PAP phosphatase: bpnt2 (108239551).
- Sulfite => Sulfate. Sulfite + Oxygen + H2O <=> Sulfate + Hydrogen peroxide (R00533, EC 1.8.3.1). Catalysed by sulfite oxidase: suox (108235743).
- Hydrogen sulfide => S-Sulfanylglutathione. Hydrogen sulfide + Glutathione + Quinone <=> S-Sulfanylglutathione + Hydroquinone (R11929, EC 1.8.5.8). Catalysed by eukaryotic sulfide quinone oxidoreductase: sqor (108230035).
- S-Sulfanylglutathione => Sulfite. S-Sulfanylglutathione + Oxygen + H2O <=> Glutathione + Sulfite (R08678, EC 1.13.11.18). Catalysed by sulfur dioxygenase: 108240304, ethe1 (108240315).
- Methanethiol => Hydrogen sulfide. Methanethiol + Oxygen + H2O <=> Hydrogen sulfide + Formaldehyde + Hydrogen peroxide (R01851, EC 1.8.3.4). Catalysed by methanethiol oxidase: selenbp1 (108228257).
- Thiosulfate => Sulfite. Thiosulfate + Cyanide ion <=> Sulfite + Thiocyanate (R01931, EC 2.8.1.1). Catalysed by thiosulfate/3-mercaptopyruvate sulfurtransferase: 108235889, 108236205, 108236208.

The pathway described above: Sulfur metabolism - Kryptolebias marmoratus (mangrove rivulus)
KEGG pathway kmr00920
Class: Metabolism > Energy metabolism
